Glycerophospholipid metabolism in Vagococcus coleopterorum

Class: Membrane lipid metabolism. Proteins placed by automatic annotation (unreviewed entries).

Member: glycerol-3-phosphate dehydrogenase [NAD(P)(+)] (EC 1.1.1.94); glycerol-3-phosphate dehydrogenase (NAD(+)) (EC 1.1.1.8). Genes: gpsA (G7081_06015, A0A6G8AP14)
  sn-glycerol 3-phosphate + NAD(+) = dihydroxyacetone phosphate + NADH + H(+) [RHEA:11092]
  sn-glycerol 3-phosphate + NADP(+) = dihydroxyacetone phosphate + NADPH + H(+) [RHEA:11096]
